L-proline biosynthesis in Halomonas alimentaria

Class: Amino-acid biosynthesis. Proteins placed by automatic annotation (unreviewed entries).

Sub-pathway: L-glutamate 5-semialdehyde from L-glutamate
Step 1 of 2: glutamate 5-kinase (EC 2.7.2.11). Genes: proB (GRB96_02335, A0A7X5APN8)
  L-glutamate + ATP = L-glutamyl 5-phosphate + ADP [RHEA:14877]
Step 2 of 2: glutamate-5-semialdehyde dehydrogenase (EC 1.2.1.41). Genes: proA (GRB96_14390, A0A7X4W8N9)
  L-glutamate 5-semialdehyde + phosphate + NADP(+) = L-glutamyl 5-phosphate + NADPH + H(+) [RHEA:19541]

Sub-pathway: L-proline from L-glutamate 5-semialdehyde
Step 1 of 1: pyrroline-5-carboxylate reductase (EC 1.5.1.2). Genes: proC (GRB96_01655, A0A7X4W4T6)
  L-proline + NADP(+) = (S)-1-pyrroline-5-carboxylate + NADPH + 2 H(+) [RHEA:14109]
  L-proline + NAD(+) = (S)-1-pyrroline-5-carboxylate + NADH + 2 H(+) [RHEA:14105]
